Pathway: Folate transport and metabolism - Salinicoccus halodurans
KEGG pathway shv04981
Organism: Salinicoccus halodurans (Prokaryotes > Bacteria > Bacilli > Salinicoccus)
Genes are placed on KEGG's reference pathway by orthology. The organism may not use every step.
Class: Organismal Systems > Digestive system

Genes
- AAT16_07020: hypothetical protein [K01934; EC 6.3.3.2]
- AAT16_07625: dihydrofolate reductase [K00287; EC 1.5.1.3]
- AAT16_10940: dihydrofolate reductase [K00287; EC 1.5.1.3]
- AAT16_11715: serine hydroxymethyltransferase [K00600; EC 2.1.2.1]
- AAT16_07620: thymidylate synthase [K00560; EC 2.1.1.45]
- AAT16_06155: homocysteine methyltransferase [K00544; EC 2.1.1.5]
